# secondary metabolism > isoprenoids > mevalonate pathway

Organism: Eucalyptus grandis
Source: MapMan bin assignment (MapMan 3, Phytozome 201)

Genes assigned to this bin (1):
- sesquiterpene

Identifier: 16.1.2.1009
Parent bin: secondary metabolism > isoprenoids > mevalonate pathway
